EMBL GEMs Rosenbergiella nectarea 8N4: Histidine metabolism
Organism: Rosenbergiella nectarea 8N4
10 reactions and 9 genes.
The model file names no subsystems; reactions are grouped by the subsystem or pathway that their identifiers have in BiGG, VMH, KEGG or MetaCyc, so a group may be only a fragment of its pathway.

reaction | equation | compartment | EC | gene rule | PMID
Phosphoribosylpyrophosphate synthetase | ATP + Alpha-D-Ribose 5-phosphate ⇌ AMP + H+ + 5-Phospho-alpha-D-ribose 1-diphosphate | cytosol | 2.7.6.1 | WP_092674021.1 | -
ATP phosphoribosyltransferase | ATP + 5-Phospho-alpha-D-ribose 1-diphosphate → Diphosphate + 1-(5-Phosphoribosyl)-ATP | cytosol | 2.4.2.17 | WP_092677836.1 | -
Phosphoribosyl-ATP pyrophosphatase | H2O + 1-(5-Phosphoribosyl)-ATP → H+ + Diphosphate + 1-(5-Phosphoribosyl)-AMP | cytosol | 3.6.1.31 | WP_092677848.1 | -
Phosphoribosyl-AMP cyclohydrolase | H2O + 1-(5-Phosphoribosyl)-AMP → 1-(5-Phosphoribosyl)-5-[(5-phosphoribosylamino)methylideneamino]imidazole-4-carboxamide | cytosol | 3.5.4.19 | WP_092677848.1 | -
1-(5-phosphoribosyl)-5-[(5-phosphoribosylamino)methylideneamino)imidazole-4-carboxamide isomerase | 1-(5-Phosphoribosyl)-5-[(5-phosphoribosylamino)methylideneamino]imidazole-4-carboxamide ⇌ 5-[(5-phospho-1-deoxyribulos-1-ylamino)methylideneamino]-1-(5-phosphoribosyl)imidazole-4-carboxamide | cytosol | 5.3.1.16 | WP_092677845.1 | -
Imidazole-glycerol-3-phosphate synthase | L-Glutamine + 5-[(5-phospho-1-deoxyribulos-1-ylamino)methylideneamino]-1-(5-phosphoribosyl)imidazole-4-carboxamide → 5-Amino-1-(5-Phospho-D-ribosyl)imidazole-4-carboxamide + D-erythro-1-(Imidazol-4-yl)glycerol 3-phosphate + L-Glutamate + H+ | cytosol | 4.1.3.- | WP_092677843.1 and WP_092677846.1 | -
Imidazoleglycerol-phosphate dehydratase | D-erythro-1-(Imidazol-4-yl)glycerol 3-phosphate → H2O + 3-(Imidazol-4-yl)-2-oxopropyl phosphate | cytosol | 4.2.1.19 | WP_092677841.1 | -
Histidinol-phosphate transaminase | L-Glutamate + 3-(Imidazol-4-yl)-2-oxopropyl phosphate → 2-Oxoglutarate + L-Histidinol phosphate | cytosol | 2.6.1.9 | WP_092677840.1 | -
Histidinol-phosphatase | H2O + L-Histidinol phosphate → L-Histidinol + Phosphate | cytosol | 3.1.3.15 | WP_092677841.1 | -
Histidinol dehydrogenase | H2O + L-Histidinol + 2 NAD+ → 3 H+ + L-Histidine + 2 NADH | cytosol | 1.1.1.23 | WP_092677838.1 | -